# Pitx1
Organism: Mus musculus (translated from human by orthology)
Evidence: text mining, prediction, high-throughput screens or automatic expansion of pathway diagrams; not curated as such by hand
Identifier: P70314
Protein name: Pituitary homeobox 1

Text-mined or predicted regulation:
Egf (Pro-epidermal growth factor) acts on Pitx1 [BEL-Large-Corpus; PMID 17081983]
Pitx1 (Pituitary homeobox 1) induces transcription of Pitx1 [ExTRI; PMID 16087728, 17762884, 17984056, 21868451]
Isl1 (Insulin gene enhancer protein ISL-1) induces transcription of Pitx1 [ExTRI; PMID 22194342]
Lhx3 (LIM/homeobox protein Lhx3) induces transcription of Pitx1 [ExTRI; PMID 22194342]
Neurod1 (Neurogenic differentiation factor 1) induces transcription of Pitx1 [GEREDB; PMID 9343431]
Tp53 (Cellular tumor antigen p53) induces transcription of Pitx1 [ExTRI; PMID 17762884]
Transcription factors without a cited paper, each regulates transcription of Pitx1: Cebpa, Ctcf, E2f1, Egr1, Esr1, Fos, Foxa1, Gata3, Hnf4a, Sox2, Stat1, Tfap2c, Znf263 [PAZAR, DoRothEA confidence D]; Ctbp2, Suz12, Tcf12 [ENCODE-proximal]; Hmgn3, Mbd2 [ReMap, DoRothEA confidence D]
Phosphorylation at Ser50 by Egf [BEL-Large-Corpus; PMID 17081983]
Phosphorylation at Ser51 by Egf [BEL-Large-Corpus; PMID 17081983]